Organism: Setaria italica
Source: MapMan bin assignment (PLAZA 5.0)

Genes assigned to this bin (1):
- Seita.4G231500

MapMan bin: Phytohormone action > abscisic acid > transport > abscisic acid transporter (AIT)
Identifier: 11.1.4.1
Parent bin: Phytohormone action > abscisic acid > transport
